Glyoxylate and dicarboxylate metabolism in Nitrosospira briensis Nsp8
Subsystem of EMBL GEMs Nitrosospira briensis Nsp8, a genome-scale metabolic model of Nitrosospira briensis Nsp8. It holds 3 reactions and 5 genes.
The model file names no subsystems; reactions are grouped by the subsystem or pathway that their identifiers have in BiGG, VMH, KEGG or MetaCyc, so a group may be only a fragment of its pathway.

reaction | equation | compartment | EC | gene rule | PMID
GLYCTO1: Glycolate oxidase | Glycolate + O2 → Glyoxylate + Hydrogen peroxide | cytosol | 1.1.3.15 | WP_074797962.1 and WP_074797964.1 and WP_074797966.1 | -
GLXO1: Glyoxylate oxidase | Glyoxylate + H2O + NAD+ → 2 H+ + NADH + Oxalate | cytosol | - | WP_074795614.1 | -
GLYO1: Glycine oxidase | Glycine + H2O + O2 → Glyoxylate + Hydrogen peroxide + Ammonium | cytosol | 1.4.3.19, 1.4.3.3 | WP_074798266.1 | -